One subsystem of AGORA2 Alistipes onderdonkii ERR2230093, a genome-scale metabolic model of Alistipes onderdonkii ERR2230093, version 2.01: 8 reactions and 6 genes.

reaction | equation | compartment | EC | gene rule | PMID
5aizc decarboxylase | 5-amino-1-(5-phospho-D-ribosyl)imidazole-4-carboxylate + H+ → 5-amino-1-(5-phospho-D-ribosyl)imidazole + CO2 | cytosol | 4.1.1.21 | (ERR2230093.contigs.RAST.CDS.2861 and ERR2230093.contigs.RAST.CDS.2862) or ERR2230093.contigs.RAST.CDS.2862 or ERR2230093.contigs.RAST.CDS.2861 | -
5-Nucleotidase (IMP) | H2O + IMP → Inosine + phosphate | cytosol | 3.1.3.5, 3.1.3.99 | ERR2230093.contigs.RAST.CDS.2151 | -
Purine-Nucleoside Phosphorylase (Inosine) | Inosine + phosphate ⇌ Hypoxanthine + alpha-D-Ribose 1-phosphate | cytosol | 2.4.2.1, 2.4.2.15 | ERR2230093.contigs.RAST.CDS.1262 or ERR2230093.contigs.RAST.CDS.2995 | -
Purine-Nucleoside Phosphorylase (Deoxyinosine) | Deoxyinosine + phosphate ⇌ 2-Deoxy-D-ribose 1-phosphate + Hypoxanthine | cytosol | 2.4.2.1, 2.4.2.4 | ERR2230093.contigs.RAST.CDS.1262 or ERR2230093.contigs.RAST.CDS.2995 | -
Purine-Nucleoside Phosphorylase (Deoxyadenosine) | 2-deoxyadenosine + phosphate ⇌ 2-Deoxy-D-ribose 1-phosphate + Adenine | cytosol | 2.4.2.1 | ERR2230093.contigs.RAST.CDS.1262 or ERR2230093.contigs.RAST.CDS.2995 | -
Purine-Nucleoside Phosphorylase (Deoxyguanosine) | Deoxyguanosine + phosphate ⇌ 2-Deoxy-D-ribose 1-phosphate + Guanine | cytosol | 2.4.2.1, 2.4.2.4 | ERR2230093.contigs.RAST.CDS.2995 or ERR2230093.contigs.RAST.CDS.1262 | -
Purine-Nucleoside Phosphorylase (Guanosine) | Guanosine + phosphate ⇌ Guanine + alpha-D-Ribose 1-phosphate | cytosol | 2.4.2.1, 2.4.2.15 | ERR2230093.contigs.RAST.CDS.1262 or ERR2230093.contigs.RAST.CDS.2995 | -
Xanthine phosphoribosyltransferase, reversible | Diphosphate + Xanthosine 5-phosphate ⇌ 5-Phospho-alpha-D-ribose 1-diphosphate + Xanthine | cytosol | 2.4.2.22, 2.4.2.8 | ERR2230093.contigs.RAST.CDS.1005 | -

Genes: ERR2230093.contigs.RAST.CDS.2861, ERR2230093.contigs.RAST.CDS.2862, ERR2230093.contigs.RAST.CDS.2151, ERR2230093.contigs.RAST.CDS.1262, ERR2230093.contigs.RAST.CDS.2995, ERR2230093.contigs.RAST.CDS.1005

Subsystem: Purine catabolism